Organism: Gossypium raimondii
Source: PlantGSEA

Genes (63):
- Gorai.001G013500
- Gorai.001G268000
- Gorai.001G269200
- Gorai.002G002300
- Gorai.002G055500
- Gorai.002G216500
- Gorai.002G233500
- Gorai.003G004700
- Gorai.003G009500
- Gorai.003G025500
- Gorai.003G074200
- Gorai.004G014100
- Gorai.004G016600
- Gorai.004G215000
- Gorai.004G222000
- Gorai.004G274800
- Gorai.004G288200
- Gorai.005G015600
- Gorai.005G098100
- Gorai.005G236700
- Gorai.005G240600
- Gorai.005G241700
- Gorai.005G252200
- Gorai.005G258700
- Gorai.005G260300
- Gorai.006G008500
- Gorai.006G012100
- Gorai.006G028900
- Gorai.006G029000
- Gorai.006G102900
- Gorai.007G018000
- Gorai.007G018100
- Gorai.007G040300
- Gorai.007G071500
- Gorai.008G108000
- Gorai.008G110700
- Gorai.008G126200
- Gorai.008G277900
- Gorai.009G277800
- Gorai.009G442300
- Gorai.010G009300
- Gorai.010G010300
- Gorai.010G011700
- Gorai.010G035700
- Gorai.010G095900
- Gorai.010G184700
- Gorai.010G219800
- Gorai.010G219900
- Gorai.010G222000
- Gorai.010G236800
- Gorai.010G240600
- Gorai.011G003400
- Gorai.011G113100
- Gorai.011G124400
- Gorai.011G165100
- Gorai.011G212900
- Gorai.011G269300
- Gorai.012G037400
- Gorai.012G159000
- Gorai.012G159300
- Gorai.012G174400
- Gorai.013G146600
- Gorai.013G261900

Gene list: MIRBASE_MIR8647
Predicted targets of miR8647
